RNA polymerase in Allobranchiibius GilTou73

Genome GCF_021391335.1 (Actinomycetota); 7 of 16 orthologous groups present.

- RpoA, DNA-directed RNA polymerase, alpha subunit/40 kD subunit (COG0202): LVQ62_RS07360 (WP_179482540.1, 343 aa)
- RpoB, DNA-directed RNA polymerase, beta subunit/140 kD subunit (COG0085): LVQ62_RS07045 (WP_208053175.1, 1164 aa)
- RpoC, DNA-directed RNA polymerase, beta' subunit/160 kD subunit (COG0086): LVQ62_RS07050 (WP_233766916.1, 1299 aa)
- RpoD, DNA-directed RNA polymerase, sigma subunit (sigma70/sigma32) (COG0568): LVQ62_RS10105 (WP_233767745.1, 461 aa)
- RpoE, DNA-directed RNA polymerase specialized sigma subunit, sigma24 family (COG1595): LVQ62_RS00535 (WP_233763608.1, 164 aa), LVQ62_RS02280 (WP_255696493.1, 171 aa), LVQ62_RS04130 (WP_233765477.1, 187 aa), LVQ62_RS07575 (WP_233767085.1, 196 aa), LVQ62_RS08685 (WP_233767487.1, 175 aa), LVQ62_RS10715 (WP_208052254.1, 168 aa), LVQ62_RS12120 (WP_233761888.1, 179 aa), LVQ62_RS16505 (WP_304504486.1, 232 aa), LVQ62_RS16885 (WP_233763325.1, 214 aa), LVQ62_RS17170 (WP_233767925.1, 192 aa)
- RpoZ, DNA-directed RNA polymerase, subunit K/omega (COG1758): LVQ62_RS13540 (WP_179480376.1, 87 aa)
- FliA, DNA-directed RNA polymerase specialized sigma subunit (COG1191): LVQ62_RS02940 (WP_233764726.1, 271 aa), LVQ62_RS04230 (WP_233765514.1, 271 aa), LVQ62_RS05090 (WP_233765921.1, 259 aa), LVQ62_RS11035 (WP_233761595.1, 291 aa), LVQ62_RS14310 (WP_255696408.1, 267 aa)
Not found in this genome: RpoE (COG3343), RpoEps (COG5503), RpoF (COG1460), RpoN (COG1508), RPB5 (COG2012), RPB7 (COG1095), RPB9 (COG1594), RPB11 (COG1761), RPC10 (COG1996)
